One subsystem of EMBL GEMs Buttiauxella ferragutiae ATCC 51602, a genome-scale metabolic model of Buttiauxella ferragutiae ATCC 51602: 6 reactions and 5 genes.
The model file names no subsystems; reactions are grouped by the subsystem or pathway that their identifiers have in BiGG, VMH, KEGG or MetaCyc, so a group may be only a fragment of its pathway.

- L-Lysine + O2 → CO2 + H+ + H2O + 5-Aminopentanamide in the cytosol. Lysine oxygenase (EC 1.13.12.2), no gene assigned.
- H2O + 5-Aminopentanamide → 5-Aminopentanoate + Ammonia in the cytosol. APENTAMAH (EC 3.5.1.30), encoded by WP_064549306.1.
- 2-Oxoglutarate + 5-Aminopentanoate ⇌ L-Glutamate + 5-Oxopentanoate in the cytosol. 5-aminopentanoate:2-oxoglutarate aminotransferase (EC 2.6.1.48), encoded by WP_064545289.1.
- H2O + NAD+ + 5-Oxopentanoate → 2 H+ + NADH + Glutarate in the cytosol. Glutarate-semialdehyde:NAD+ oxidoreductase (EC 1.2.1.20), encoded by WP_004100146.1 or WP_064546557.1.
- ATP + CoA + Glutarate → ADP + Phosphate + Glutaryl-CoA in the cytosol. Glutaryl-CoA synthetase (EC 6.2.1.6), encoded by WP_064544863.1.
- FAD + H+ + Glutaryl-CoA → Crotonoyl-CoA + CO2 + FADH2 in the cytosol. Glutaryl-CoA dehydrogenase (citosol) (EC 1.3.99.7), no gene assigned.

Genes: WP_064549306.1, WP_064545289.1, WP_064544863.1, WP_004100146.1, WP_064546557.1

Subsystem: Lysine metabolism